EMBL GEMs Nautella italica CECT 7645: Transport, Inner Membrane
Organism: Nautella italica CECT 7645
117 reactions and 89 genes.
The model file names no subsystems; reactions are grouped by the subsystem or pathway that their identifiers have in BiGG, VMH, KEGG or MetaCyc, so a group may be only a fragment of its pathway.

- (R)-Propane-1,2-diol [periplasm] <=> (R)-Propane-1,2-diol [cytosol]. (R)-Propane-1,2-diol facilitated transport (periplasm), no gene assigned.
- 2-Acyl-sn-glycero-3-phosphoethanolamine (n-C14:1) [periplasm] => 2-Acyl-sn-glycero-3-phosphoethanolamine (n-C14:1) [cytosol]. 2-Acyl-sn-glycero-3-phosphoethanolamine (n-C14:1) transporter via facilitated diffusion (periplasm), no gene assigned.
- H+ [periplasm] + 3-Oxoadipate [periplasm] <=> H+ [cytosol] + 3-Oxoadipate [cytosol]. 3OXOADPt LPAREN pp RPAREN, no gene assigned.
- H+ [periplasm] + 4-Hydroxybenzaldehyde [periplasm] => H+ [cytosol] + 4-Hydroxybenzaldehyde [cytosol]. 4-hydroxybenzoaldehyde transport in via proton symport  (periplasm), no gene assigned.
- H+ [periplasm] + 4-Hydroxyphenylacetate [periplasm] => H+ [cytosol] + 4-Hydroxyphenylacetate [cytosol]. 4 hydroxyphenylacetate transport in via proton symport periplasm, encoded by KUV39_RS11115 [WP_008560113_1].
- Acetate [periplasm] + Sodium [periplasm] <=> Acetate [cytosol] + Sodium [cytosol]. Na+/Acetate symport (periplasm), no gene assigned.
- Adenosine [periplasm] + H+ [periplasm] <=> Adenosine [cytosol] + H+ [cytosol]. Adenosine transport in via proton symport (periplasm), no gene assigned.
- ATP [cytosol] + H2O [cytosol] + D-Alanyl-D-alanine [periplasm] => ADP [cytosol] + D-Alanyl-D-alanine [cytosol] + H+ [cytosol] + Phosphate [cytosol]. D-alanyl-D-alanine (DalaDala) transport via ABC system (periplasm), encoded by (WP_008559450.1 and WP_008561753.1 and KUV39_RS03505 [WP_046210298_1] and WP_050687512.1 and WP_050687533.1) or (WP_008561177.1 and KUV39_RS16175 [WP_008563468_1] and WP_008563480.1 and KUV39_RS16165 [WP_008563513_1] and WP_050672392.1) or (WP_008561177.1 and WP_008563480.1 and KUV39_RS16165 [WP_008563513_1] and KUV39_RS03495 [WP_037302362_1] and WP_050672392.1).
- ATP [cytosol] + H2O [cytosol] + L-Arabinose [periplasm] => ADP [cytosol] + L-Arabinose [cytosol] + H+ [cytosol] + Phosphate [cytosol]. L-arabinose transport via ABC system (periplasm) (EC 3.6.3.17), no gene assigned.
- L-Arabinose [periplasm] + H+ [periplasm] <=> L-Arabinose [cytosol] + H+ [cytosol]. L-arabinose transport via proton symport (periplasm), encoded by WP_008562100.1.
- Arsenite [cytosol] + Sodium [periplasm] => Sodium [cytosol] + Arsenite [periplasm]. Arsenite transporter via sodium antiport (periplasm), encoded by WP_008560336.1.
- ATP [cytosol] + H2O [cytosol] + L-Aspartate [periplasm] => ADP [cytosol] + L-Aspartate [cytosol] + H+ [cytosol] + Phosphate [cytosol]. L-aspartate transport via ABC system (periplasm) (EC 3.6.3.21), encoded by KUV39_RS11260 [WP_008560409_1] and KUV39_RS11265 [WP_008562771_1] and KUV39_RS11250 [WP_008562928_1] and WP_050686925.1.
- H+ [periplasm] + Butanol [periplasm] <=> H+ [cytosol] + Butanol [cytosol]. Butanol transport via proton symport (periplasm), no gene assigned.
- ATP [cytosol] + H2O [cytosol] + Butanesulfonate [periplasm] => ADP [cytosol] + Butanesulfonate [cytosol] + H+ [cytosol] + Phosphate [cytosol]. Butanesulfonate transport via ABC system (periplasm), no gene assigned.
- Butyrate (n-C4:0) [periplasm] + H+ [periplasm] <=> Butyrate (n-C4:0) [cytosol] + H+ [cytosol]. Butyrate transport via proton symport, reversible (periplasm), no gene assigned.
- ATP [cytosol] + H2O [cytosol] + Cys-Gly [periplasm] => ADP [cytosol] + Cys-Gly [cytosol] + H+ [cytosol] + Phosphate [cytosol]. L-Cysteinylglycine (Cys-Gly) transport via ABC system (periplasm), encoded by (WP_008561177.1 and KUV39_RS16175 [WP_008563468_1] and WP_008563480.1 and KUV39_RS16165 [WP_008563513_1] and WP_050672392.1) or (WP_008561177.1 and WP_008563480.1 and KUV39_RS16165 [WP_008563513_1] and KUV39_RS03495 [WP_037302362_1] and WP_050672392.1).
- Choline [periplasm] + H+ [periplasm] => Choline [cytosol] + H+ [cytosol]. Choline transport via proton symport (periplasm), encoded by WP_008559339.1.
- CO2 [periplasm] <=> CO2 [cytosol]. CO2 transporter via diffusion (periplasm), spontaneous (no gene).
- L-Cysteine [cytosol] => L-Cysteine [periplasm]. L-cysteine export via facilitated transport, encoded by WP_037302659.1.
- Cytidine [periplasm] + H+ [periplasm] <=> Cytidine [cytosol] + H+ [cytosol]. Cytidine transport in via proton symport (periplasm), no gene assigned.
- D-Alanine [periplasm] + H+ [periplasm] => D-Alanine [cytosol] + H+ [cytosol]. D-alanine transport in via proton symport (periplasm), no gene assigned.
- ATP [cytosol] + H2O [cytosol] + Ethanesulfonate [periplasm] => ADP [cytosol] + Ethanesulfonate [cytosol] + H+ [cytosol] + Phosphate [cytosol]. Ethanesulfonate transport via ABC system (periplasm), no gene assigned.
- Ethanol [periplasm] <=> Ethanol [cytosol]. Ethanol reversible transport via diffusion (periplasm), spontaneous (no gene).
- Formaldehyde [periplasm] <=> Formaldehyde [cytosol]. Formaldehyde transport via diffusion (periplasm), spontaneous (no gene).
- ATP [cytosol] + Enterochelin [cytosol] + H2O [cytosol] => ADP [cytosol] + H+ [cytosol] + Phosphate [cytosol] + Enterochelin [periplasm]. Enterochelin transport2 via ABC system periplasm, encoded by WP_008559971.1.
- ATP [cytosol] + H2O [cytosol] + Sn-Glycero-3-phosphocholine [periplasm] => ADP [cytosol] + Sn-Glycero-3-phosphocholine [cytosol] + H+ [cytosol] + Phosphate [cytosol]. Sn-glycerol-3-phosphocholine transport via ABC system (periplasm), encoded by (KUV39_RS06760 [WP_008558805_1] and KUV39_RS04595 [WP_008559337_1] and WP_008561864.1 and KUV39_RS04600 [WP_046210542_1]) or (KUV39_RS04605 [WP_008559245_1] and KUV39_RS04595 [WP_008559337_1] and WP_008561864.1 and KUV39_RS04600 [WP_046210542_1]) or (KUV39_RS04595 [WP_008559337_1] and WP_008561864.1 and KUV39_RS04600 [WP_046210542_1] and KUV39_RS05900 [WP_050672900_1]).
- ATP [cytosol] + H2O [cytosol] + Sn-Glycero-3-phosphoethanolamine [periplasm] => ADP [cytosol] + Sn-Glycero-3-phosphoethanolamine [cytosol] + H+ [cytosol] + Phosphate [cytosol]. Sn-glycerol-3-phosphoethanolamine transport via ABC system (periplasm), encoded by (KUV39_RS06760 [WP_008558805_1] and KUV39_RS04595 [WP_008559337_1] and WP_008561864.1 and KUV39_RS04600 [WP_046210542_1]) or (KUV39_RS04605 [WP_008559245_1] and KUV39_RS04595 [WP_008559337_1] and WP_008561864.1 and KUV39_RS04600 [WP_046210542_1]) or (KUV39_RS04595 [WP_008559337_1] and WP_008561864.1 and KUV39_RS04600 [WP_046210542_1] and KUV39_RS05900 [WP_050672900_1]).
- ATP [cytosol] + H2O [cytosol] + Glycerophosphoglycerol [periplasm] => ADP [cytosol] + Glycerophosphoglycerol [cytosol] + H+ [cytosol] + Phosphate [cytosol]. Sn-glycerol-3-phosphoglycerol transport via ABC system (periplasm), encoded by (KUV39_RS06760 [WP_008558805_1] and KUV39_RS04595 [WP_008559337_1] and WP_008561864.1 and KUV39_RS04600 [WP_046210542_1]) or (KUV39_RS04605 [WP_008559245_1] and KUV39_RS04595 [WP_008559337_1] and WP_008561864.1 and KUV39_RS04600 [WP_046210542_1]) or (KUV39_RS04595 [WP_008559337_1] and WP_008561864.1 and KUV39_RS04600 [WP_046210542_1] and KUV39_RS05900 [WP_050672900_1]).
- ATP [cytosol] + H2O [cytosol] + Sn-Glycero-3-phospho-1-inositol [periplasm] => ADP [cytosol] + Sn-Glycero-3-phospho-1-inositol [cytosol] + H+ [cytosol] + Phosphate [cytosol]. Sn-glycerol-3-phosphoethanolamine transport via ABC system (periplasm), encoded by (KUV39_RS06760 [WP_008558805_1] and KUV39_RS04595 [WP_008559337_1] and WP_008561864.1 and KUV39_RS04600 [WP_046210542_1]) or (KUV39_RS04605 [WP_008559245_1] and KUV39_RS04595 [WP_008559337_1] and WP_008561864.1 and KUV39_RS04600 [WP_046210542_1]) or (KUV39_RS04595 [WP_008559337_1] and WP_008561864.1 and KUV39_RS04600 [WP_046210542_1] and KUV39_RS05900 [WP_050672900_1]).
- ATP [cytosol] + H2O [cytosol] + Glycerophosphoserine [periplasm] => ADP [cytosol] + Glycerophosphoserine [cytosol] + H+ [cytosol] + Phosphate [cytosol]. Sn-glycerol-3-phosphoserine transport via ABC system (periplasm), encoded by (KUV39_RS06760 [WP_008558805_1] and KUV39_RS04595 [WP_008559337_1] and WP_008561864.1 and KUV39_RS04600 [WP_046210542_1]) or (KUV39_RS04605 [WP_008559245_1] and KUV39_RS04595 [WP_008559337_1] and WP_008561864.1 and KUV39_RS04600 [WP_046210542_1]) or (KUV39_RS04595 [WP_008559337_1] and WP_008561864.1 and KUV39_RS04600 [WP_046210542_1] and KUV39_RS05900 [WP_050672900_1]).
- D-Glucuronate [periplasm] + H+ [periplasm] <=> D-Glucuronate [cytosol] + H+ [cytosol]. D-glucuronate transport via proton symport, reversible (periplasm), no gene assigned.
- ATP [cytosol] + H2O [cytosol] + L-Glutamate [periplasm] => ADP [cytosol] + L-Glutamate [cytosol] + H+ [cytosol] + Phosphate [cytosol]. L-glutamate transport via ABC system (periplasm) (EC 3.6.3.21), encoded by KUV39_RS11260 [WP_008560409_1] and KUV39_RS11265 [WP_008562771_1] and KUV39_RS11250 [WP_008562928_1] and WP_050686925.1.
- ATP [cytosol] + H2O [cytosol] + Glycine betaine [periplasm] => ADP [cytosol] + Glycine betaine [cytosol] + H+ [cytosol] + Phosphate [cytosol]. Glycine betaine transport via ABC system (periplasm), encoded by WP_008559026.1 and choW [WP_008559977_1] and WP_050673827.1.
- ATP [cytosol] + H2O [cytosol] + Glycerol 2-phosphate [periplasm] => ADP [cytosol] + Glycerol 2-phosphate [cytosol] + H+ [cytosol] + Phosphate [cytosol]. Sn-Glycerol 2-phosphate transport via ABC system (periplasm), encoded by (KUV39_RS06760 [WP_008558805_1] and KUV39_RS04595 [WP_008559337_1] and WP_008561864.1 and KUV39_RS04600 [WP_046210542_1]) or (KUV39_RS04605 [WP_008559245_1] and KUV39_RS04595 [WP_008559337_1] and WP_008561864.1 and KUV39_RS04600 [WP_046210542_1]) or (KUV39_RS04595 [WP_008559337_1] and WP_008561864.1 and KUV39_RS04600 [WP_046210542_1] and KUV39_RS05900 [WP_050672900_1]).
- ATP [cytosol] + H2O [cytosol] + Glycerol 3-phosphate [periplasm] => ADP [cytosol] + Glycerol 3-phosphate [cytosol] + H+ [cytosol] + Phosphate [cytosol]. Sn-Glycerol 3-phosphate transport via ABC system (periplasm) (EC 3.6.3.20), encoded by (KUV39_RS06760 [WP_008558805_1] and KUV39_RS04595 [WP_008559337_1] and WP_008561864.1 and KUV39_RS04600 [WP_046210542_1]) or (KUV39_RS04605 [WP_008559245_1] and KUV39_RS04595 [WP_008559337_1] and WP_008561864.1 and KUV39_RS04600 [WP_046210542_1]) or (KUV39_RS04595 [WP_008559337_1] and WP_008561864.1 and KUV39_RS04600 [WP_046210542_1] and KUV39_RS05900 [WP_050672900_1]).
- Glycolate [periplasm] + H+ [periplasm] <=> Glycolate [cytosol] + H+ [cytosol]. Glycolate transport via proton symport, reversible (periplasm), encoded by WP_050687221.1.
- Glycerol [cytosol] <=> Glycerol [periplasm]. Glycerol transport via channel (periplasm), spontaneous (no gene).
- Guanine [periplasm] <=> Guanine [cytosol]. Guanine transport via diffusion (periplasm), no gene assigned.
- H2O [periplasm] <=> H2O [cytosol]. H2O transport via diffusion (periplasm), spontaneous (no gene).
- Hydrogen sulfide [cytosol] => Hydrogen sulfide [periplasm]. H2s transport (periplasm), spontaneous (no gene).
- H2 [periplasm] <=> H2 [cytosol]. Hydrogen transport diffusion (periplasm), spontaneous (no gene).
- H+ [periplasm] + Hexanoate (n-C6:0) [periplasm] <=> H+ [cytosol] + Hexanoate (n-C6:0) [cytosol]. Hexanoate transport via proton symport, reversible (periplasm), no gene assigned.
- ATP [cytosol] + H2O [cytosol] + L-Histidine [periplasm] => ADP [cytosol] + H+ [cytosol] + L-Histidine [cytosol] + Phosphate [cytosol]. L-histidine transport via ABC system (periplasm) (EC 3.6.3.21), encoded by (KUV39_RS11260 [WP_008560409_1] and KUV39_RS11265 [WP_008562771_1] and KUV39_RS11250 [WP_008562928_1] and WP_050686925.1) or (KUV39_RS03340 [WP_008559445_1] and KUV39_RS03345 [WP_008559545_1] and WP_008559723.1 and KUV39_RS03335 [WP_008560112_1] and KUV39_RS03330 [WP_037302369_1]).
- Hypoxanthine [periplasm] <=> Hypoxanthine [cytosol]. Hypoxanthine transport (periplasm), no gene assigned.
- ATP [cytosol] + H2O [cytosol] + L-Isoleucine [periplasm] => ADP [cytosol] + H+ [cytosol] + L-Isoleucine [cytosol] + Phosphate [cytosol]. L-isoleucine transport via ABC system (periplasm), encoded by (KUV39_RS11260 [WP_008560409_1] and KUV39_RS11265 [WP_008562771_1] and KUV39_RS11250 [WP_008562928_1] and WP_050686925.1) or (KUV39_RS03340 [WP_008559445_1] and KUV39_RS01810 [WP_008560032_1] and WP_008560039.1 and KUV39_RS16095 [WP_008563362_1] and WP_050687171.1) or (KUV39_RS03340 [WP_008559445_1] and WP_008560039.1 and WP_008561031.1 and KUV39_RS16095 [WP_008563362_1] and WP_050687171.1) or (KUV39_RS03340 [WP_008559445_1] and WP_008560039.1 and WP_008563006.1 and KUV39_RS16095 [WP_008563362_1] and WP_050673247.1) or (KUV39_RS03340 [WP_008559445_1] and WP_008560039.1 and KUV39_RS16095 [WP_008563362_1] and WP_050673247.1 and WP_050687171.1) or (WP_008559989.1 and WP_008560039.1 and WP_037302588.1 and WP_037302991.1 and WP_050687171.1).
- ATP [cytosol] + H2O [cytosol] + Isethionic acid [periplasm] => ADP [cytosol] + H+ [cytosol] + Isethionic acid [cytosol] + Phosphate [cytosol]. Isethionate transport via ABC system (periplasm), no gene assigned.
- ATP [cytosol] + H2O [cytosol] + KDO(2)-lipid IV(A) [cytosol] => ADP [cytosol] + H+ [cytosol] + Phosphate [cytosol] + KDO(2)-lipid IV(A) [periplasm]. KDO(2)-lipid IV A transport via ABC system (periplasm), encoded by WP_050686493.1 or WP_050687802.1.
- ATP [cytosol] + H2O [cytosol] + L-Leucine [periplasm] => ADP [cytosol] + H+ [cytosol] + L-Leucine [cytosol] + Phosphate [cytosol]. L-leucine transport via ABC system (periplasm), encoded by (KUV39_RS01795 [WP_008559605_1] and WP_008560039.1 and WP_050673247.1 and WP_050687171.1) or (KUV39_RS11260 [WP_008560409_1] and KUV39_RS11265 [WP_008562771_1] and KUV39_RS11250 [WP_008562928_1] and WP_050686925.1) or (KUV39_RS03340 [WP_008559445_1] and KUV39_RS03345 [WP_008559545_1] and WP_008559723.1 and KUV39_RS03335 [WP_008560112_1] and KUV39_RS03330 [WP_037302369_1]) or (KUV39_RS03340 [WP_008559445_1] and KUV39_RS01810 [WP_008560032_1] and WP_008560039.1 and KUV39_RS16095 [WP_008563362_1] and WP_050687171.1) or (KUV39_RS03340 [WP_008559445_1] and WP_008560039.1 and WP_008561031.1 and KUV39_RS16095 [WP_008563362_1] and WP_050687171.1) or (KUV39_RS03340 [WP_008559445_1] and WP_008560039.1 and WP_008563006.1 and KUV39_RS16095 [WP_008563362_1] and WP_050673247.1) or (KUV39_RS03340 [WP_008559445_1] and WP_008560039.1 and KUV39_RS16095 [WP_008563362_1] and WP_050673247.1 and WP_050687171.1) or (WP_008559989.1 and WP_008560039.1 and WP_037302588.1 and WP_037302991.1 and WP_050687171.1).
- H+ [periplasm] + L-Lactate [periplasm] <=> H+ [cytosol] + L-Lactate [cytosol]. L-lactate reversible transport via proton symport (periplasm), encoded by WP_050687221.1.
- H+ [periplasm] + Melibiose [periplasm] => H+ [cytosol] + Melibiose [cytosol]. Melibiose transport in via symport (periplasm), encoded by WP_008563138.1.
- Methanol [periplasm] <=> Methanol [cytosol]. Methanol reversible transport via diffusion (periplasm), spontaneous (no gene).
- ATP [cytosol] + H2O [cytosol] + L-Methionine [periplasm] => ADP [cytosol] + H+ [cytosol] + L-Methionine [cytosol] + Phosphate [cytosol]. L-methionine transport via ABC system (periplasm), encoded by KUV39_RS11260 [WP_008560409_1] and KUV39_RS11265 [WP_008562771_1] and KUV39_RS11250 [WP_008562928_1] and WP_050686925.1.
- Formate [cytosol] + Oxalate [periplasm] <=> Oxalate [cytosol] + Formate [periplasm]. Oxalate:Formate antiporter (periplasm), encoded by WP_008559648.1.
- ATP [cytosol] + H2O [cytosol] + 1,2-didodecanoyl-sn-glycerol 3-phosphate [cytosol] => ADP [cytosol] + H+ [cytosol] + Phosphate [cytosol] + 1,2-didodecanoyl-sn-glycerol 3-phosphate [periplasm]. Phosphatidate transport via ABC system (n-C12:0, periplasm), encoded by WP_037302742.1 or WP_050686493.1 or WP_050687802.1.
- ATP [cytosol] + H2O [cytosol] + 1,2-ditetradecanoyl-sn-glycerol 3-phosphate [cytosol] => ADP [cytosol] + H+ [cytosol] + Phosphate [cytosol] + 1,2-ditetradecanoyl-sn-glycerol 3-phosphate [periplasm]. Phosphatidate transport via ABC system (n-C14:0, periplasm), encoded by WP_037302742.1 or WP_050686493.1 or WP_050687802.1.
- ATP [cytosol] + H2O [cytosol] + 1,2-ditetradec-7-enoyl-sn-glycerol 3-phosphate [cytosol] => ADP [cytosol] + H+ [cytosol] + Phosphate [cytosol] + 1,2-ditetradec-7-enoyl-sn-glycerol 3-phosphate [periplasm]. Phosphatidate transport via ABC system (n-C14:1, periplasm), encoded by WP_037302742.1 or WP_050686493.1 or WP_050687802.1.
- ATP [cytosol] + H2O [cytosol] + 1,2-dihexadecanoyl-sn-glycerol 3-phosphate [cytosol] => ADP [cytosol] + H+ [cytosol] + Phosphate [cytosol] + 1,2-dihexadecanoyl-sn-glycerol 3-phosphate [periplasm]. Phosphatidate transport via ABC system (n-C16:0, periplasm), encoded by WP_037302742.1 or WP_050686493.1 or WP_050687802.1.
- ATP [cytosol] + H2O [cytosol] + 1,2-dihexadec-9-enoyl-sn-glycerol 3-phosphate [cytosol] => ADP [cytosol] + H+ [cytosol] + Phosphate [cytosol] + 1,2-dihexadec-9-enoyl-sn-glycerol 3-phosphate [periplasm]. Phosphatidate transport via ABC system (n-C16:1, periplasm), encoded by WP_037302742.1 or WP_050686493.1 or WP_050687802.1.
- ATP [cytosol] + H2O [cytosol] + 1,2-dioctadecanoyl-sn-glycerol 3-phosphate [cytosol] => ADP [cytosol] + H+ [cytosol] + Phosphate [cytosol] + 1,2-dioctadecanoyl-sn-glycerol 3-phosphate [periplasm]. Phosphatidate transport via ABC system (n-C18:0, periplasm), encoded by WP_037302742.1 or WP_050686493.1 or WP_050687802.1.
- ATP [cytosol] + H2O [cytosol] + 1,2-dioctadec-11-enoyl-sn-glycerol 3-phosphate [cytosol] => ADP [cytosol] + H+ [cytosol] + Phosphate [cytosol] + 1,2-dioctadec-11-enoyl-sn-glycerol 3-phosphate [periplasm]. Phosphatidate transport via ABC system (n-C18:1, periplasm), encoded by WP_037302742.1 or WP_050686493.1 or WP_050687802.1.
- H+ [periplasm] + Phenylacetaldehyde [periplasm] <=> H+ [cytosol] + Phenylacetaldehyde [cytosol]. Phenylacetaldehyde reversible transport via proton symport (periplasm), no gene assigned.
- Sodium [periplasm] + Phenylacetic acid [periplasm] <=> Sodium [cytosol] + Phenylacetic acid [cytosol]. Phenylacetic acid transport via sodium symport MSF, no gene assigned.
- ATP [cytosol] + H2O [cytosol] + Phosphatidylethanolamine (didodecanoyl, n-C12:0) [cytosol] => ADP [cytosol] + H+ [cytosol] + Phosphate [cytosol] + Phosphatidylethanolamine (didodecanoyl, n-C12:0) [periplasm]. Phosphatidylethanolamine transport via ABC system (n-C12:0, periplasm), encoded by WP_037302742.1 or WP_046212178.1 or WP_050686493.1 or WP_050687802.1.
- ATP [cytosol] + H2O [cytosol] + Phosphatidylethanolamine (ditetradecanoyl, n-C14:0) [cytosol] => ADP [cytosol] + H+ [cytosol] + Phosphate [cytosol] + Phosphatidylethanolamine (ditetradecanoyl, n-C14:0) [periplasm]. Phosphatidylethanolamine transport via ABC system (n-C14:0, periplasm), encoded by WP_037302742.1 or WP_050686493.1 or WP_050687802.1.
- ATP [cytosol] + H2O [cytosol] + Phosphatidylethanolamine (ditetradec-7-enoyl, n-C14:1) [cytosol] => ADP [cytosol] + H+ [cytosol] + Phosphate [cytosol] + Phosphatidylethanolamine (ditetradec-7-enoyl, n-C14:1) [periplasm]. Phosphatidylethanolamine transport via ABC system (n-C14:1, periplasm), encoded by WP_037302742.1 or WP_050686493.1 or WP_050687802.1.
- ATP [cytosol] + H2O [cytosol] + Phosphatidylethanolamine (dihexadecanoyl, n-C16:0) [cytosol] => ADP [cytosol] + H+ [cytosol] + Phosphate [cytosol] + Phosphatidylethanolamine (dihexadecanoyl, n-C16:0) [periplasm]. Phosphatidylethanolamine transport via ABC system (n-C16:0, periplasm), encoded by WP_037302742.1 or WP_046212178.1 or WP_050686493.1 or WP_050687802.1.
- ATP [cytosol] + H2O [cytosol] + Phosphatidylethanolamine (dihexadec-9enoyl, n-C16:1) [cytosol] => ADP [cytosol] + H+ [cytosol] + Phosphate [cytosol] + Phosphatidylethanolamine (dihexadec-9enoyl, n-C16:1) [periplasm]. Phosphatidylethanolamine transport via ABC system (n-C16:1, periplasm), encoded by WP_037302742.1 or WP_046212178.1 or WP_050686493.1 or WP_050687802.1.
- ATP [cytosol] + H2O [cytosol] + Phosphatidylethanolamine (dioctadecanoyl, n-C18:0) [cytosol] => ADP [cytosol] + H+ [cytosol] + Phosphate [cytosol] + Phosphatidylethanolamine (dioctadecanoyl, n-C18:0) [periplasm]. Phosphatidylethanolamine transport via ABC system (n-C18:0, periplasm), encoded by WP_037302742.1 or WP_046212178.1 or WP_050686493.1 or WP_050687802.1.
- ATP [cytosol] + H2O [cytosol] + Phosphatidylethanolamine (dioctadec-11-enoyl, n-C18:1) [cytosol] => ADP [cytosol] + H+ [cytosol] + Phosphate [cytosol] + Phosphatidylethanolamine (dioctadec-11-enoyl, n-C18:1) [periplasm]. Phosphatidylethanolamine transport via ABC system (n-C18:1, periplasm), encoded by WP_037302742.1 or WP_046212178.1 or WP_050686493.1 or WP_050687802.1.
- ATP [cytosol] + H2O [cytosol] + Phosphatidylglycerol (didodecanoyl, n-C12:0) [cytosol] => ADP [cytosol] + H+ [cytosol] + Phosphate [cytosol] + Phosphatidylglycerol (didodecanoyl, n-C12:0) [periplasm]. Phosphatidylglycerol transport via ABC system (n-C12:0, periplasm), encoded by WP_037302742.1 or WP_050686493.1 or WP_050687802.1.
- ATP [cytosol] + H2O [cytosol] + Phosphatidylglycerol (ditetradecanoyl, n-C14:0) [cytosol] => ADP [cytosol] + H+ [cytosol] + Phosphate [cytosol] + Phosphatidylglycerol (ditetradecanoyl, n-C14:0) [periplasm]. Phosphatidylglycerol transport via ABC system (n-C14:0, periplasm), encoded by WP_037302742.1 or WP_050686493.1 or WP_050687802.1.
- ATP [cytosol] + H2O [cytosol] + Phosphatidylglycerol (ditetradec-7-enoyl, n-C14:1) [cytosol] => ADP [cytosol] + H+ [cytosol] + Phosphate [cytosol] + Phosphatidylglycerol (ditetradec-7-enoyl, n-C14:1) [periplasm]. Phosphatidylglycerol transport via ABC system (n-C14:1, periplasm), encoded by WP_037302742.1 or WP_050686493.1 or WP_050687802.1.
- ATP [cytosol] + H2O [cytosol] + Phosphatidylglycerol (dihexadecanoyl, n-C16:0) [cytosol] => ADP [cytosol] + H+ [cytosol] + Phosphate [cytosol] + Phosphatidylglycerol (dihexadecanoyl, n-C16:0) [periplasm]. Phosphatidylglycerol transport via ABC system (n-C16:0, periplasm), encoded by WP_037302742.1 or WP_050686493.1 or WP_050687802.1.
- ATP [cytosol] + H2O [cytosol] + Phosphatidylglycerol (dihexadec-9-enoyl, n-C16:1) [cytosol] => ADP [cytosol] + H+ [cytosol] + Phosphate [cytosol] + Phosphatidylglycerol (dihexadec-9-enoyl, n-C16:1) [periplasm]. Phosphatidylglycerol transport via ABC system (n-C16:1, periplasm), encoded by WP_037302742.1 or WP_050686493.1 or WP_050687802.1.
- ATP [cytosol] + H2O [cytosol] + Phosphatidylglycerol (dioctadecanoyl, n-C18:0) [cytosol] => ADP [cytosol] + H+ [cytosol] + Phosphate [cytosol] + Phosphatidylglycerol (dioctadecanoyl, n-C18:0) [periplasm]. Phosphatidylglycerol transport via ABC system (n-C18:0, periplasm), encoded by WP_037302742.1 or WP_050686493.1 or WP_050687802.1.
- ATP [cytosol] + H2O [cytosol] + Phosphatidylglycerol (dioctadec-11-enoyl, n-C18:1) [cytosol] => ADP [cytosol] + H+ [cytosol] + Phosphate [cytosol] + Phosphatidylglycerol (dioctadec-11-enoyl, n-C18:1) [periplasm]. Phosphatidylglycerol transport via ABC system (n-C18:1, periplasm), encoded by WP_037302742.1 or WP_050686493.1 or WP_050687802.1.
- ATP [cytosol] + H2O [cytosol] + Phosphatidylglycerophosphate (didodecanoyl, n-C12:0) [cytosol] => ADP [cytosol] + H+ [cytosol] + Phosphate [cytosol] + Phosphatidylglycerophosphate (didodecanoyl, n-C12:0) [periplasm]. Phosphatidylglycerophosphate transport via ABC system (n-C12:0, periplasm), encoded by WP_037302742.1 or WP_046212178.1 or WP_050686493.1 or WP_050687802.1.
- ATP [cytosol] + H2O [cytosol] + Phosphatidylglycerophosphate (ditetradecanoyl, n-C14:0) [cytosol] => ADP [cytosol] + H+ [cytosol] + Phosphate [cytosol] + Phosphatidylglycerophosphate (ditetradecanoyl, n-C14:0) [periplasm]. Phosphatidylglycerophosphate transport via ABC system (n-C14:0, periplasm), encoded by WP_037302742.1 or WP_050686493.1 or WP_050687802.1.
- ATP [cytosol] + H2O [cytosol] + Phosphatidylglycerophosphate (ditetradec-7-enoyl, n-C14:1) [cytosol] => ADP [cytosol] + H+ [cytosol] + Phosphate [cytosol] + Phosphatidylglycerophosphate (ditetradec-7-enoyl, n-C14:1) [periplasm]. Phosphatidylglycerophosphate transport via ABC system (n-C14:1, periplasm), encoded by WP_037302742.1 or WP_050686493.1 or WP_050687802.1.
- ATP [cytosol] + H2O [cytosol] + Phosphatidylglycerophosphate (dihexadecanoyl, n-C16:0) [cytosol] => ADP [cytosol] + H+ [cytosol] + Phosphate [cytosol] + Phosphatidylglycerophosphate (dihexadecanoyl, n-C16:0) [periplasm]. Phosphatidylglycerophosphate transport via ABC system (n-C16:0, periplasm), encoded by WP_037302742.1 or WP_046212178.1 or WP_050686493.1 or WP_050687802.1.
- ATP [cytosol] + H2O [cytosol] + Phosphatidylglycerophosphate (dihexadec-9-enoyl, n-C16:1) [cytosol] => ADP [cytosol] + H+ [cytosol] + Phosphate [cytosol] + Phosphatidylglycerophosphate (dihexadec-9-enoyl, n-C16:1) [periplasm]. Phosphatidylglycerophosphate transport via ABC system (n-C16:1, periplasm), encoded by WP_037302742.1 or WP_046212178.1 or WP_050686493.1 or WP_050687802.1.
- ATP [cytosol] + H2O [cytosol] + Phosphatidylglycerophosphate (dioctadecanoyl, n-C18:0) [cytosol] => ADP [cytosol] + H+ [cytosol] + Phosphate [cytosol] + Phosphatidylglycerophosphate (dioctadecanoyl, n-C18:0) [periplasm]. Phosphatidylglycerophosphate transport via ABC system (n-C18:0, periplasm), encoded by WP_037302742.1 or WP_046212178.1 or WP_050686493.1 or WP_050687802.1.
- ATP [cytosol] + H2O [cytosol] + Phosphatidylglycerophosphate (dioctadec-11-enoyl, n-C18:1) [cytosol] => ADP [cytosol] + H+ [cytosol] + Phosphate [cytosol] + Phosphatidylglycerophosphate (dioctadec-11-enoyl, n-C18:1) [periplasm]. Phosphatidylglycerophosphate transport via ABC system (n-C18:1, periplasm), encoded by WP_037302742.1 or WP_046212178.1 or WP_050686493.1 or WP_050687802.1.
- 3 Sodium [periplasm] + Phosphate [periplasm] => 3 Sodium [cytosol] + Phosphate [cytosol]. Phosphate transport in via three Na+ symporter (periplasm), encoded by KUV39_RS12245 [WP_008562837_1].
- Sodium [periplasm] + Propionate (n-C3:0) [periplasm] => Sodium [cytosol] + Propionate (n-C3:0) [cytosol]. Na+/Propionate symporter (periplasm), no gene assigned.
- ATP [cytosol] + H2O [cytosol] + L-Proline [periplasm] => ADP [cytosol] + H+ [cytosol] + Phosphate [cytosol] + L-Proline [cytosol]. L-proline transport via ABC system (periplasm), encoded by (WP_008559026.1 and choW [WP_008559977_1] and WP_050673827.1) or (KUV39_RS11260 [WP_008560409_1] and KUV39_RS11265 [WP_008562771_1] and KUV39_RS11250 [WP_008562928_1] and WP_050686925.1) or (KUV39_RS03340 [WP_008559445_1] and KUV39_RS03345 [WP_008559545_1] and WP_008559723.1 and KUV39_RS03335 [WP_008560112_1] and KUV39_RS03330 [WP_037302369_1]).
- ATP [cytosol] + H2O [cytosol] + L-Prolinylglycine [periplasm] => ADP [cytosol] + H+ [cytosol] + Phosphate [cytosol] + L-Prolinylglycine [cytosol]. L-Prolinylglycine (Pro-Gly) transport via ABC system (periplasm), encoded by (WP_008561177.1 and KUV39_RS16175 [WP_008563468_1] and WP_008563480.1 and KUV39_RS16165 [WP_008563513_1] and WP_050672392.1) or (WP_008561177.1 and WP_008563480.1 and KUV39_RS16165 [WP_008563513_1] and KUV39_RS03495 [WP_037302362_1] and WP_050672392.1).
- ATP [cytosol] + H2O [cytosol] + Putrescine [periplasm] => ADP [cytosol] + H+ [cytosol] + Phosphate [cytosol] + Putrescine [cytosol]. Putrescine transport via ABC system (periplasm) (EC 3.6.3.31), encoded by KUV39_RS12960 [WP_037302628_1] or (WP_008560506.1 and KUV39_RS12225 [WP_008561069_1] and KUV39_RS12235 [WP_008561105_1] and WP_050687564.1) or (WP_008560506.1 and KUV39_RS12225 [WP_008561069_1] and WP_050687560.1 and WP_050687564.1) or (WP_008561086.1 and WP_008561410.1 and WP_050687385.1 and WP_050687446.1) or (KUV39_RS12945 [WP_008561900_1] and KUV39_RS12955 [WP_008562528_1] and KUV39_RS12960 [WP_037302628_1] and WP_050687387.1).
- H+ [periplasm] + Pyruvate [periplasm] <=> H+ [cytosol] + Pyruvate [cytosol]. Pyruvate reversible transport via proton symport (periplasm), no gene assigned.
- ATP [cytosol] + H2O [cytosol] + D-Ribose [periplasm] => ADP [cytosol] + H+ [cytosol] + Phosphate [cytosol] + D-Ribose [cytosol]. D-ribose transport via ABC system (periplasm) (EC 3.6.3.17), encoded by WP_008560234.1.
- ATP [cytosol] + H2O [cytosol] + Salmochelin-S4 [cytosol] => ADP [cytosol] + H+ [cytosol] + Phosphate [cytosol] + Salmochelin-S4 [periplasm]. Salmochelin S4 transport via ABC system periplasm, encoded by WP_008559971.1.
- ATP [cytosol] + H2O [cytosol] + Sulfoacetate [periplasm] => ADP [cytosol] + H+ [cytosol] + Phosphate [cytosol] + Sulfoacetate [cytosol]. Sulfoacetate transport via ABC system (periplasm), no gene assigned.
- D-tartrate [periplasm] <=> D-tartrate [cytosol]. D Tartrate facilitated transport periplasm, no gene assigned.
- ATP [cytosol] + H2O [cytosol] + Taurine [periplasm] => ADP [cytosol] + H+ [cytosol] + Phosphate [cytosol] + Taurine [cytosol]. Taurine transport via ABC system (periplasm) (EC 3.6.3.36), no gene assigned.
- Toluene [periplasm] <=> Toluene [cytosol]. Toluene transport via diffusion, no gene assigned.
- H+ [periplasm] + Uridine [periplasm] <=> H+ [cytosol] + Uridine [cytosol]. Uridine transport in via proton symport (periplasm), no gene assigned.
- ATP [cytosol] + H2O [cytosol] + L-Valine [periplasm] => ADP [cytosol] + H+ [cytosol] + Phosphate [cytosol] + L-Valine [cytosol]. L-valine transport via ABC system (periplasm), encoded by (KUV39_RS11260 [WP_008560409_1] and KUV39_RS11265 [WP_008562771_1] and KUV39_RS11250 [WP_008562928_1] and WP_050686925.1) or (KUV39_RS03340 [WP_008559445_1] and KUV39_RS01810 [WP_008560032_1] and WP_008560039.1 and KUV39_RS16095 [WP_008563362_1] and WP_050687171.1) or (KUV39_RS03340 [WP_008559445_1] and WP_008560039.1 and WP_008561031.1 and KUV39_RS16095 [WP_008563362_1] and WP_050687171.1) or (KUV39_RS03340 [WP_008559445_1] and WP_008560039.1 and WP_008563006.1 and KUV39_RS16095 [WP_008563362_1] and WP_050673247.1) or (KUV39_RS03340 [WP_008559445_1] and WP_008560039.1 and KUV39_RS16095 [WP_008563362_1] and WP_050673247.1 and WP_050687171.1) or (WP_008559989.1 and WP_008560039.1 and WP_037302588.1 and WP_037302991.1 and WP_050687171.1).
- ATP [cytosol] + H2O [cytosol] + D-Xylose [periplasm] => ADP [cytosol] + H+ [cytosol] + Phosphate [cytosol] + D-Xylose [cytosol]. D-xylose transport via ABC system (periplasm), encoded by WP_008558928.1 and xylF [WP_008563375_1] and WP_008563461.1.
- H+ [periplasm] + L-Xylulose [periplasm] => H+ [cytosol] + L-Xylulose [cytosol]. L-xylulose transport in via proton symport (periplasm), encoded by KUV39_RS09560 [WP_008561068_1] and WP_008561604.1 and KUV39_RS09555 [WP_008562644_1].
- ATP [cytosol] + H2O [cytosol] + L-Arginine [periplasm] => ADP [cytosol] + L-Arginine [cytosol] + H+ [cytosol] + Phosphate [cytosol]. L-arginine transport via ABC system (periplasm) (EC 3.6.3.21), encoded by (WP_008559477.1 and KUV39_RS01270 [WP_008560387_1] and KUV39_RS16015 [WP_008563347_1]) or (KUV39_RS11260 [WP_008560409_1] and KUV39_RS11265 [WP_008562771_1] and KUV39_RS11250 [WP_008562928_1] and WP_050686925.1).
- Ornithine [cytosol] + L-Arginine [periplasm] <=> L-Arginine [cytosol] + Ornithine [periplasm]. Arginine/ornithine antiporter (periplasm), no gene assigned.
- L-Arginine [cytosol] + H+ [periplasm] => H+ [cytosol] + L-Arginine [periplasm]. L-arginine transport out via proton antiport (cytoplasm to periplasm), encoded by WP_037302749.1.
- ATP [cytosol] + H2O [cytosol] + Ornithine [periplasm] => ADP [cytosol] + H+ [cytosol] + Ornithine [cytosol] + Phosphate [cytosol]. Ornithine transport via ABC system (periplasm) (EC 3.6.3.21), encoded by WP_008559477.1 and KUV39_RS01270 [WP_008560387_1] and KUV39_RS16015 [WP_008563347_1].
- H+ [periplasm] + Arsenate [periplasm] <=> Arsenate [cytosol] + H+ [cytosol]. Arsenate reversible transport via symport (periplasm), no gene assigned.
- Arsenate [cytosol] + Sodium [periplasm] => Sodium [cytosol] + Arsenate [periplasm]. Arsenate transporter via sodium antiport (periplasm), encoded by WP_008560336.1.
- H+ [periplasm] + D Arabinose [periplasm] => H+ [cytosol] + D Arabinose [cytosol]. D-arabinose transport via proton symport (periplasm), encoded by WP_008562100.1.
- H+ [periplasm] + D Arabinose [cytosol] => H+ [cytosol] + D Arabinose [periplasm]. D-arabinose transport via proton antiport (periplasm), encoded by WP_008560491.1.
- ATP [cytosol] + Reduced glutathione [cytosol] + H2O [cytosol] => ADP [cytosol] + H+ [cytosol] + Phosphate [cytosol] + Reduced glutathione [periplasm]. Glutathione export via ABC system (cytoplasm to periplasm), encoded by WP_050687726.1.
- ATP [cytosol] + H2O [cytosol] + Reduced glutathione [periplasm] => ADP [cytosol] + Reduced glutathione [cytosol] + H+ [cytosol] + Phosphate [cytosol]. Reduced glutathione via ABC system (periplasm), encoded by (KUV39_RS12635 [WP_008559376_1] and WP_008561177.1 and WP_050686194.1 and WP_050686681.1) or (KUV39_RS12635 [WP_008559376_1] and WP_050686194.1 and WP_050686679.1 and WP_050686681.1).
- H+ [cytosol] + Indole [cytosol] => H+ [periplasm] + Indole [periplasm]. Indole transport via proton symport, irreversible (periplasm), encoded by WP_008559484.1 or KUV39_RS17670 [WP_008559702_1].
- H+ [periplasm] + Indole [periplasm] <=> H+ [cytosol] + Indole [cytosol]. Indole transport via proton symport, reversible (periplasm), no gene assigned.
- ATP [cytosol] + H2O [cytosol] + L-Lysine [periplasm] => ADP [cytosol] + H+ [cytosol] + L-Lysine [cytosol] + Phosphate [cytosol]. L-lysine transport via ABC system (periplasm) (EC 3.6.3.21), encoded by WP_008559477.1 and KUV39_RS01270 [WP_008560387_1] and KUV39_RS16015 [WP_008563347_1].
- L-Lysine [cytosol] + H+ [periplasm] => H+ [cytosol] + L-Lysine [periplasm]. L-lysine transport out via proton antiport (cytoplasm to periplasm), encoded by WP_037302749.1 or WP_050686873.1.
- ATP [cytosol] + H2O [cytosol] + Spermidine [periplasm] => ADP [cytosol] + H+ [cytosol] + Phosphate [cytosol] + Spermidine [cytosol]. Spermidine transport via ABC system (periplasm) (EC 3.6.3.31), encoded by (WP_008560506.1 and KUV39_RS12225 [WP_008561069_1] and KUV39_RS12235 [WP_008561105_1] and WP_050687564.1) or (WP_008560506.1 and KUV39_RS12225 [WP_008561069_1] and WP_050687560.1 and WP_050687564.1) or (KUV39_RS12945 [WP_008561900_1] and KUV39_RS12955 [WP_008562528_1] and KUV39_RS12960 [WP_037302628_1] and WP_050687387.1).
- Spermidine [cytosol] + H+ [periplasm] => H+ [cytosol] + Spermidine [periplasm]. Spermidine transport out via proton antiport (periplasm), encoded by KUV39_RS03060 [WP_008562763_1].
- ATP [cytosol] + H2O [cytosol] + L-Threonine [periplasm] => ADP [cytosol] + H+ [cytosol] + Phosphate [cytosol] + L-Threonine [cytosol]. L-threonine transport via ABC system (periplasm), encoded by (KUV39_RS03340 [WP_008559445_1] and KUV39_RS01810 [WP_008560032_1] and WP_008560039.1 and KUV39_RS16095 [WP_008563362_1] and WP_050687171.1) or (KUV39_RS03340 [WP_008559445_1] and WP_008560039.1 and WP_008561031.1 and KUV39_RS16095 [WP_008563362_1] and WP_050687171.1) or (KUV39_RS03340 [WP_008559445_1] and WP_008560039.1 and WP_008563006.1 and KUV39_RS16095 [WP_008563362_1] and WP_050673247.1) or (KUV39_RS03340 [WP_008559445_1] and WP_008560039.1 and KUV39_RS16095 [WP_008563362_1] and WP_050673247.1 and WP_050687171.1).
- L-Threonine [cytosol] + H+ [periplasm] => H+ [cytosol] + L-Threonine [periplasm]. L-threonine efflux transport via proton antiport (periplasm), encoded by KUV39_RS03815 [WP_008559331_1].

Genes: KUV39_RS11115, WP_008559450.1, WP_008561753.1, KUV39_RS03505, WP_050687512.1, WP_050687533.1, WP_008561177.1, KUV39_RS16175, WP_008563480.1, KUV39_RS16165, WP_050672392.1, KUV39_RS03495, WP_008562100.1, WP_008559477.1, KUV39_RS01270, KUV39_RS16015, KUV39_RS11260, KUV39_RS11265, KUV39_RS11250, WP_050686925.1, WP_037302749.1, WP_008560336.1, WP_008559339.1, WP_037302659.1, WP_008560491.1, WP_008559971.1, KUV39_RS06760, KUV39_RS04595, WP_008561864.1, KUV39_RS04600, KUV39_RS04605, KUV39_RS05900, WP_008559026.1, choW, WP_050673827.1, WP_050687221.1, WP_050687726.1, KUV39_RS12635, WP_050686194.1, WP_050686681.1, WP_050686679.1, KUV39_RS03340, KUV39_RS03345, WP_008559723.1, KUV39_RS03335, KUV39_RS03330, KUV39_RS01810, WP_008560039.1, KUV39_RS16095, WP_050687171.1, WP_008561031.1, WP_008563006.1, WP_050673247.1, WP_008559989.1, WP_037302588.1, WP_037302991.1, WP_008559484.1, KUV39_RS17670, WP_050686493.1, WP_050687802.1, KUV39_RS01795, WP_050686873.1, WP_008563138.1, WP_008559648.1, WP_037302742.1, WP_046212178.1, KUV39_RS12245, KUV39_RS12960, WP_008560506.1, KUV39_RS12225, KUV39_RS12235, WP_050687564.1, WP_050687560.1, WP_008561086.1, WP_008561410.1, WP_050687385.1, WP_050687446.1, KUV39_RS12945, KUV39_RS12955, WP_050687387.1, WP_008560234.1, KUV39_RS03060, KUV39_RS03815, WP_008558928.1, xylF, WP_008563461.1, KUV39_RS09560, WP_008561604.1, KUV39_RS09555